# Porphyrin metabolism - Streptomyces rimosus
KEGG pathway srim00860
Organism: Streptomyces rimosus (Prokaryotes > Bacteria > Actinomycetota > Streptomyces)
The steps and any description are KEGG's general ones. This genome's genes are matched to them by orthology.
Class: Metabolism > Metabolism of cofactors and vitamins

Porphyrins are a group of chemical compounds with the backbone ring structure consisting of four linked pyrrole units. Metal complexes of porphyrins, as well as those of corrinoids with the one-carbon shorter ring structure, play important biological roles. They include iron-containing heme, magnesium-containing chlorophyll, nickel-containing coenzyme F430 and cobalt-containing cobamide (such as vitamin B12 coenzyme) as shown in this map.

## Heme biosynthesis, bacteria, glutamyl-tRNA => coproporphyrin III => heme (module M00926, complete in this genome)
Step 1: L-Glutamyl-tRNA(Glu) => (S)-4-Amino-5-oxopentanoate. L-Glutamyl-tRNA(Glu) + NADPH + H+ <=> (S)-4-Amino-5-oxopentanoate + tRNA(Glu) + NADP+ (R04109, EC 1.2.1.70). Catalysed by glutamyl-tRNA reductase: CP984_21375.
Step 2: (S)-4-Amino-5-oxopentanoate => 5-Aminolevulinate. 5-Aminolevulinate <=> (S)-4-Amino-5-oxopentanoate (R02272, EC 5.4.3.8). Catalysed by glutamate-1-semialdehyde 2,1-aminomutase: hemL (CP984_21590).
Step 3: 5-Aminolevulinate => Porphobilinogen. 2 5-Aminolevulinate <=> Porphobilinogen + 2 H2O (R00036, EC 4.2.1.24). Catalysed by porphobilinogen synthase: hemB (CP984_21390).
Step 4: Porphobilinogen => Hydroxymethylbilane. 4 Porphobilinogen + H2O <=> Hydroxymethylbilane + 4 Ammonia (R00084, EC 2.5.1.61). Catalysed by hydroxymethylbilane synthase: hemC (CP984_00850), CP984_10325, CP984_21380.
Step 5: Hydroxymethylbilane => Uroporphyrinogen III. Hydroxymethylbilane <=> Uroporphyrinogen III + H2O (R03165, EC 4.2.1.75). Catalysed by uroporphyrinogen-III synthase: CP984_25335; uroporphyrinogen III methyltransferase / synthase: CP984_21385.
Step 6: Uroporphyrinogen III => Coproporphyrinogen III. Uroporphyrinogen III <=> Coproporphyrinogen III + 4 CO2 (R03197, EC 4.1.1.37). Catalysed by uroporphyrinogen decarboxylase: hemE (CP984_08665).
Step 7: Coproporphyrinogen III => Coproporphyrin III. Coproporphyrinogen III + 3 Oxygen <=> Coproporphyrin III + 3 Hydrogen peroxide (R04178, EC 1.3.3.15). Catalysed by protoporphyrinogen/coproporphyrinogen III oxidase: hemG (CP984_36845), hemG (CP984_08635), CP984_18015, CP984_35405.
Step 8: Coproporphyrin III => Fe-coproporphyrin III. Fe-coproporphyrin III + 2 H+ <=> Coproporphyrin III + Fe2+ (R11329, EC 4.99.1.9). Catalysed by protoporphyrin/coproporphyrin ferrochelatase: CP984_09850.
Step 9: Fe-coproporphyrin III => Heme. Fe-coproporphyrin III + 2 Hydrogen peroxide <=> Heme + 2 CO2 + 4 H2O (R11522, EC 1.3.98.5). Catalysed by hydrogen peroxide-dependent heme synthase: CP984_08630.

## Siroheme biosynthesis, glutamyl-tRNA => siroheme (module M00846, complete in this genome)
Step 1: L-Glutamyl-tRNA(Glu) => (S)-4-Amino-5-oxopentanoate. Reaction R04109 (CP984_21375), as in step 1 of module M00926.
Step 2: (S)-4-Amino-5-oxopentanoate => 5-Aminolevulinate. Reaction R02272 (hemL), as in step 2 of module M00926.
Step 3: 5-Aminolevulinate => Porphobilinogen. Reaction R00036 (hemB), as in step 3 of module M00926.
Step 4: Porphobilinogen => Hydroxymethylbilane. Reaction R00084 (hemC, CP984_10325, CP984_21380), as in step 4 of module M00926.
Step 5: Hydroxymethylbilane => Uroporphyrinogen III. Reaction R03165 (CP984_25335, CP984_21385), as in step 5 of module M00926.
Step 6: Uroporphyrinogen III => Precorrin 2. 2 S-Adenosyl-L-methionine + Uroporphyrinogen III <=> 2 S-Adenosyl-L-homocysteine + Precorrin 2 (R03194, EC 2.1.1.107). Catalysed by uroporphyrin-III C-methyltransferase / precorrin-2 dehydrogenase / sirohydrochlorin ferrochelatase: cobA (CP984_33860); uroporphyrinogen III methyltransferase / synthase: CP984_21385.
Step 7: Precorrin 2 => Sirohydrochlorin. Precorrin 2 + NAD+ <=> Sirohydrochlorin + NADH + H+ (R03947, EC 1.3.1.76). Catalysed by uroporphyrin-III C-methyltransferase / precorrin-2 dehydrogenase / sirohydrochlorin ferrochelatase: cobA.
Step 8: Sirohydrochlorin => Siroheme. Siroheme + 2 H+ <=> Fe2+ + Sirohydrochlorin (R02864, EC 4.99.1.4). Catalysed by uroporphyrin-III C-methyltransferase / precorrin-2 dehydrogenase / sirohydrochlorin ferrochelatase: cobA.

## Cobalamin biosynthesis, anaerobic, uroporphyrinogen III => sirohydrochlorin => cobyrinate a,c-diamide (module M00924, partly present)
Step 1: Uroporphyrinogen III => Precorrin 2. Reaction R03194 (cobA, CP984_21385), as in step 6 of module M00846.
Step 2: Precorrin 2 => Sirohydrochlorin. Reaction R03947 (cobA), as in step 7 of module M00846.
Step 3: Sirohydrochlorin => Cobalt-sirohydrochlorin. Reaction R05807. No gene is listed for this step.
Step 4: Cobalt-sirohydrochlorin => Cobalt-factor III. Cobalt-sirohydrochlorin + S-Adenosyl-L-methionine <=> Cobalt-factor III + S-Adenosyl-L-homocysteine (R05808, EC 2.1.1.151). Catalysed by precorrin-2 C20-methyltransferase / precorrin-3B C17-methyltransferase: CP984_20345.
Step 5: Cobalt-factor III => Cobalt-precorrin 4. Reaction R11580. No gene is listed for this step.
Step 6: Cobalt-precorrin 4 => Cobalt-precorrin 5A. Cobalt-precorrin 4 + S-Adenosyl-L-methionine <=> Cobalt-precorrin 5A + S-Adenosyl-L-homocysteine (R05810, EC 2.1.1.271). Catalysed by precorrin-4/cobalt-precorrin-4 C11-methyltransferase: cobM (CP984_20305).
Step 7: Cobalt-precorrin 5A => Cobalt-precorrin 5B. Cobalt-precorrin 5A + H2O <=> Cobalt-precorrin 5B + Acetaldehyde (R07772, EC 3.7.1.12). Catalysed by cobalt-precorrin 5A hydrolase: CP984_31670.
Step 8: Cobalt-precorrin 5B => Cobalt-precorrin 6. Cobalt-precorrin 5B + S-Adenosyl-L-methionine <=> Cobalt-precorrin 6 + S-Adenosyl-L-homocysteine (R07773, EC 2.1.1.195). Catalysed by cobalt-precorrin-5B (C1)-methyltransferase: CP984_20315.
Step 9: Cobalt-precorrin 6 => Cobalt-dihydro-precorrin 6. Cobalt-precorrin 6 + NADH + H+ <=> Cobalt-dihydro-precorrin 6 + NAD+ (R05812, EC 1.3.1.106). Catalysed by precorrin-6A/cobalt-precorrin-6A reductase: CP984_20320.
Step 10: Cobalt-dihydro-precorrin 6 => Cobalt-precorrin 7. Cobalt-dihydro-precorrin 6 + S-Adenosyl-L-methionine <=> Cobalt-precorrin 7 + S-Adenosyl-L-homocysteine + CO2 (R07774, EC 2.1.1.196). Catalysed by precorrin-6B C5,15-methyltransferase / cobalt-precorrin-6B C5,C15-methyltransferase: CP984_20300, cbiE (CP984_33850).
Step 11: Cobalt-precorrin 7 => Cobalt-precorrin 8. Cobalt-precorrin 7 + S-Adenosyl-L-methionine <=> Cobalt-precorrin 8 + S-Adenosyl-L-homocysteine (R07775, EC 2.1.1.289). Catalysed by precorrin-6B C5,15-methyltransferase / cobalt-precorrin-6B C5,C15-methyltransferase: CP984_20300, cbiE.
Step 12: Cobalt-precorrin 8 <=> Cobyrinate (R05814, EC 5.4.99.60). Catalysed by precorrin-8X/cobalt-precorrin-8 methylmutase: CP984_20350.
Step 13: Cobyrinate => Cob(II)yrinate a,c diamide. Cobyrinate + 2 L-Glutamine + 2 ATP + 2 H2O <=> Cob(II)yrinate a,c diamide + 2 L-Glutamate + 2 ADP + 2 Orthophosphate (R05815, EC 6.3.5.11). Catalysed by cobyrinic acid a,c-diamide synthase: CP984_01250, CP984_31685.

## Heme biosynthesis, plants and bacteria, glutamate => heme (module M00121, partly present)
Step 1: L-Glutamate => L-Glutamyl-tRNA(Glu). tRNA(Glu) + L-Glutamate + ATP <=> L-Glutamyl-tRNA(Glu) + Diphosphate + AMP (R05578, EC 6.1.1.17). Catalysed by glutamyl-tRNA synthetase: CP984_11385.
Step 2: L-Glutamyl-tRNA(Glu) => (S)-4-Amino-5-oxopentanoate. Reaction R04109 (CP984_21375), as in step 1 of module M00926.
Step 3: (S)-4-Amino-5-oxopentanoate => 5-Aminolevulinate. Reaction R02272 (hemL), as in step 2 of module M00926.
Step 4: 5-Aminolevulinate => Porphobilinogen. Reaction R00036 (hemB), as in step 3 of module M00926.
Step 5: Porphobilinogen => Hydroxymethylbilane. Reaction R00084 (hemC, CP984_10325, CP984_21380), as in step 4 of module M00926.
Step 6: Hydroxymethylbilane => Uroporphyrinogen III. Reaction R03165 (CP984_25335, CP984_21385), as in step 5 of module M00926.
Step 7: Uroporphyrinogen III => Coproporphyrinogen III. Reaction R03197 (hemE), as in step 6 of module M00926.
Step 8: Coproporphyrinogen III => Protoporphyrinogen IX. Reaction R03220 or R06895. No gene is listed for this step.
Step 9: Protoporphyrinogen IX => Protoporphyrin. Protoporphyrinogen IX + 3 Oxygen <=> Protoporphyrin + 3 Hydrogen peroxide (R03222, EC 1.3.3.4). Catalysed by protoporphyrinogen/coproporphyrinogen III oxidase: hemG, CP984_18015, CP984_35405. Alternatively: Protoporphyrinogen IX + 3 Quinone <=> Protoporphyrin + 3 Hydroquinone (R09489, EC 1.3.5.3). Catalysed by menaquinone-dependent protoporphyrinogen oxidase: CP984_01510, CP984_01560.
Step 10: Protoporphyrin => Heme. Protoporphyrin + Fe2+ <=> Heme + 2 H+ (R00310, EC 4.98.1.1). Catalysed by protoporphyrin/coproporphyrin ferrochelatase: CP984_09850.

## Cobalamin biosynthesis, aerobic, uroporphyrinogen III => precorrin 2 => cobyrinate a,c-diamide (module M00925, partly present)
Step 1: Uroporphyrinogen III => Precorrin 2. Reaction R03194 (cobA, CP984_21385), as in step 6 of module M00846.
Step 2: Precorrin 2 => Precorrin 3A. S-Adenosyl-L-methionine + Precorrin 2 <=> S-Adenosyl-L-homocysteine + Precorrin 3A + H+ (R03948, EC 2.1.1.130). Catalysed by precorrin-2 C20-methyltransferase / precorrin-3B C17-methyltransferase: CP984_20345.
Step 3: Precorrin 3A => Precorrin 3B. Precorrin 3A + Oxygen + NADH + H+ <=> Precorrin 3B + NAD+ + H2O (R05217, EC 1.14.13.83). Catalysed by precorrin-3B synthase: cobG (CP984_20355).
Step 4: Precorrin 3B => Precorrin 4. S-Adenosyl-L-methionine + Precorrin 3B <=> S-Adenosyl-L-homocysteine + Precorrin 4 (R05180, EC 2.1.1.131). Catalysed by precorrin-2 C20-methyltransferase / precorrin-3B C17-methyltransferase: CP984_20345.
Step 5: Precorrin 4 => Precorrin 5. S-Adenosyl-L-methionine + Precorrin 4 <=> S-Adenosyl-L-homocysteine + Precorrin 5 (R05181, EC 2.1.1.133). Catalysed by precorrin-4/cobalt-precorrin-4 C11-methyltransferase: cobM.
Step 6: Precorrin 5 => Precorrin 6X. Reaction R05219. No gene is listed for this step.
Step 7: Precorrin 6X => Precorrin 6Y. Precorrin 6Y + NADP+ <=> Precorrin 6X + NADPH + H+ (R05150, EC 1.3.1.54). Catalysed by precorrin-6A/cobalt-precorrin-6A reductase: CP984_20320.
Step 8: Precorrin 6Y => Precorrin 8X. 2 S-Adenosyl-L-methionine + Precorrin 6Y <=> 2 S-Adenosyl-L-homocysteine + Precorrin 8X + CO2 (R05149, EC 2.1.1.132). Catalysed by precorrin-6B C5,15-methyltransferase / cobalt-precorrin-6B C5,C15-methyltransferase: CP984_20300, cbiE.
Step 9: Precorrin 8X <=> Hydrogenobyrinate (R05177, EC 5.4.99.61). Catalysed by precorrin-8X/cobalt-precorrin-8 methylmutase: CP984_20350.
Step 10: Hydrogenobyrinate => Hydrogenobyrinate a,c diamide. Hydrogenobyrinate + 2 L-Glutamine + 2 ATP + 2 H2O <=> Hydrogenobyrinate a,c diamide + 2 Orthophosphate + 2 L-Glutamate + 2 ADP (R05224, EC 6.3.5.9). Catalysed by cobyrinic acid a,c-diamide synthase: CP984_01250, CP984_31685.
Step 11: Hydrogenobyrinate a,c diamide => Cob(II)yrinate a,c diamide. Hydrogenobyrinate a,c diamide + Cobalt ion + ATP + H2O <=> Cob(II)yrinate a,c diamide + Orthophosphate + ADP + H+ (R05227, EC 6.6.1.2). Catalysed by cobaltochelatase CobN: cobN (CP984_20360).

## Cobalamin biosynthesis, cobyrinate a,c-diamide => cobalamin (module M00122, partly present)
Step 1: Cob(II)yrinate a,c diamide => Adenosyl cobyrinate a,c diamide. 2 ATP + 2 Cob(II)yrinate a,c diamide + [Reduced NADPH---hemoprotein reductase] <=> 2 Triphosphate + 2 Adenosyl cobyrinate a,c diamide + [Oxidized NADPH---hemoprotein reductase] (R12184, EC 2.5.1.17). Catalysed by cob(I)alamin adenosyltransferase: CP984_12445; cob(I)alamin adenosyltransferase: cobO (CP984_31690).
Step 2: Adenosyl cobyrinate a,c diamide => Adenosyl cobyrinate hexaamide. Reaction R05225. No gene is listed for this step.
Step 3: Adenosyl cobyrinate hexaamide => Adenosyl cobinamide. ATP + Adenosyl cobyrinate hexaamide + (R)-1-Aminopropan-2-ol <=> ADP + Orthophosphate + Adenosyl cobinamide (R07302, EC 6.3.1.10). Catalysed by adenosylcobinamide-phosphate synthase: CP984_31705.
Step 4: Adenosyl cobinamide => Adenosyl cobinamide phosphate. Adenosyl cobinamide + ATP <=> Adenosyl cobinamide phosphate + ADP (R05221, EC 2.7.1.156). Catalysed by adenosylcobinamide kinase / adenosylcobinamide-phosphate guanylyltransferase: CP984_30020. Alternatively: Adenosyl cobinamide + GTP <=> Adenosyl cobinamide phosphate + GDP (R06558, EC 2.7.1.156). Catalysed by adenosylcobinamide kinase / adenosylcobinamide-phosphate guanylyltransferase: CP984_30020.
* Alternative to steps 3-4: Adenosyl cobyrinate hexaamide => Adenosyl cobinamide phosphate. Adenosyl cobyrinate hexaamide + D-1-Aminopropan-2-ol O-phosphate + ATP <=> Adenosyl cobinamide phosphate + ADP + Orthophosphate (R06529, EC 6.3.1.10). Catalysed by adenosylcobinamide-phosphate synthase: CP984_31705.
Step 5: Adenosyl cobinamide phosphate => Adenosine-GDP-cobinamide. Adenosyl cobinamide phosphate + GTP <=> Adenosine-GDP-cobinamide + Diphosphate (R05222, EC 2.7.7.62). Catalysed by adenosylcobinamide kinase / adenosylcobinamide-phosphate guanylyltransferase: CP984_30020.
Step 6: New starting compound: Dimethylbenzimidazole => N1-(5-Phospho-alpha-D-ribosyl)-5,6-dimethylbenzimidazole. Nicotinate D-ribonucleotide + Dimethylbenzimidazole <=> Nicotinate + N1-(5-Phospho-alpha-D-ribosyl)-5,6-dimethylbenzimidazole + H+ (R04148, EC 2.4.2.21). Catalysed by nicotinate-nucleotide--dimethylbenzimidazole phosphoribosyltransferase: cobT (CP984_30010), cobT (CP984_33855).
Step 7: N1-(5-Phospho-alpha-D-ribosyl)-5,6-dimethylbenzimidazole => alpha-Ribazole. N1-(5-Phospho-alpha-D-ribosyl)-5,6-dimethylbenzimidazole + H2O <=> alpha-Ribazole + Orthophosphate (R04594, EC 3.1.3.73). Catalysed by ribonuclease H / adenosylcobalamin/alpha-ribazole phosphatase: CP984_28805.
Step 8: Adenosine-GDP-cobinamide + alpha-Ribazole => Cobamide coenzyme. Cobamide coenzyme + GMP <=> Adenosine-GDP-cobinamide + alpha-Ribazole (R05223, EC 2.7.8.26). Catalysed by adenosylcobinamide-GDP ribazoletransferase: CP984_29990.

## Further reactions
* Fe-coproporphyrin III => Heme. Fe-coproporphyrin III + 2 S-Adenosyl-L-methionine <=> Heme + 2 CO2 + 2 5'-Deoxyadenosine + 2 L-Methionine (R12002, EC 1.3.98.6). Catalysed by AdoMet-dependent heme synthase: CP984_36815.
* Cob(I)yrinate a,c diamide => Adenosyl cobyrinate a,c diamide. Cob(I)yrinate a,c diamide + ATP <=> Adenosyl cobyrinate a,c diamide + Triphosphate (R05220, EC 2.5.1.17). Catalysed by cob(I)alamin adenosyltransferase: CP984_12445; cob(I)alamin adenosyltransferase: cobO.
* Uroporphyrinogen I => Coproporphyrinogen I. Uroporphyrinogen I <=> Coproporphyrinogen I + 4 CO2 (R04972, EC 4.1.1.37). Catalysed by uroporphyrinogen decarboxylase: hemE.
* Protoporphyrin => Magnesium protoporphyrin. ATP + Protoporphyrin + Magnesium cation + H2O <=> ADP + Orthophosphate + Magnesium protoporphyrin + 2 H+ (R03877, EC 6.6.1.1). Catalysed by magnesium chelatase subunit D: CP984_31695.
* Fe2+ => Fe3+. Oxygen + 4 Fe2+ + 4 H+ <=> 4 Fe3+ + 2 H2O (R00078, EC 1.16.3.1). Catalysed by bacterioferritin: bfr (CP984_30315); multicopper oxidase: CP984_29615.
* Biliverdin => Bilirubin. Bilirubin + Oxidised coenzyme F420-(gamma-Glu)n <=> Biliverdin + Reduced coenzyme F420-(gamma-Glu)n (R12481, EC 1.3.98.-). Catalysed by F420H(2)-dependent biliverdin reductase: CP984_20680.
* Heme => Heme O. Heme + H2O + trans,trans-Farnesyl diphosphate <=> Heme O + Diphosphate (R07411, EC 2.5.1.141). Catalysed by heme o synthase: CP984_31360.
* Heme O => Heme A. Heme O + H2O + 2 Acceptor <=> Heme A + 2 Reduced acceptor (R07412, EC 1.17.99.9). Catalysed by heme a synthase: CP984_31375.
* Heme => Biliverdin + Fe2+. Heme + 6 Reduced ferredoxin + 3 Oxygen + 6 H+ <=> Biliverdin + Fe2+ + CO + 6 Oxidized ferredoxin + 3 H2O (R11579, EC 1.14.15.20). Catalysed by heme oxygenase (biliverdin-producing, ferredoxin): CP984_29475.
* Cob(I)alamin => Cobamide coenzyme. ATP + Cob(I)alamin <=> Triphosphate + Cobamide coenzyme (R01492, EC 2.5.1.17). Catalysed by cob(I)alamin adenosyltransferase: CP984_12445; cob(I)alamin adenosyltransferase: cobO.
* Cobinamide => Adenosyl cobinamide. ATP + Cobinamide <=> Triphosphate + Adenosyl cobinamide (R07268, EC 2.5.1.17). Catalysed by cob(I)alamin adenosyltransferase: CP984_12445; cob(I)alamin adenosyltransferase: cobO.

## Compounds on the reference map, across all species
L-Glutamate; Heme; Glycine; L-Threonine; Cobamide coenzyme; 5-Aminolevulinate; Bilirubin; Biliverdin; Cytochrome c; Cob(II)alamin; Siroheme; Cob(I)alamin; Porphobilinogen; Aquacob(III)alamin; Hydroxymethylbilane; Uroporphyrinogen III; Protoporphyrinogen IX; Hemoglobin; Chlorophyllide; Protoporphyrin; Precorrin 2; Uroporphyrin III; 4,5-Dioxopentanoate; Cyanocobalamin; Protochlorophyllide; L-Glutamyl-tRNA(Glu); Transferrin[Fe(II)]2; Dimethylbenzimidazole; Transferrin[Fe(III)]2; (R)-1-Aminopropan-2-ol; Coproporphyrinogen III; Aminoimidazole ribotide; Magnesium protoporphyrin; (S)-4-Amino-5-oxopentanoate; D-1-Aminopropan-2-ol O-phosphate; Magnesium protoporphyrin monomethyl ester; N1-(5-Phospho-alpha-D-ribosyl)-5,6-dimethylbenzimidazole; Chlorophyll a; Chlorophyll b; Uroporphyrinogen I; Uroporphyrin I; Coproporphyrinogen I; Coproporphyrin I; Coproporphyrin III; Precorrin 3A; Cobyrinate; Cobinamide; alpha-Ribazole; Coenzyme F430; Sirohydrochlorin; Apoferritin; Apotransferrin; Oxyhemoglobin; Myoglobin; Cytochrome a; Catalase; Peroxidase; (3Z)-Phycocyanobilin; Bilirubin beta-diglucuronide; L-Urobilinogen; I-Urobilinogen; D-Urobilinogen; L-Urobilin; Urobilin; D-Urobilin; Pheophytin a; Bacteriopheophytin; (3Z)-Phycoerythrobilin; (3Z)-Phytochromobilin; Precorrin 6Y; Precorrin 6X; Hydrogenobyrinate; Precorrin 3B; Precorrin 4; Precorrin 8X; Precorrin 5; Hydrogenobyrinate a,c diamide; Cob(II)yrinate a,c diamide; Cob(I)yrinate a,c diamide; Adenosyl cobyrinate a,c diamide; Adenosyl cobyrinate hexaamide; Adenosyl cobinamide; Adenosyl cobinamide phosphate; Adenosine-GDP-cobinamide; Bacteriochlorophyll a; Bacteriochlorophyll b; Cobalt-sirohydrochlorin; Cobalt-precorrin 4; Cobalt-precorrin 6; Cobalt-dihydro-precorrin 6; Cobalt-precorrin 8; 15,16-Dihydrobiliverdin; 13(1)-Hydroxy-magnesium-protoporphyrin IX 13-monomethyl ester; 13(1)-Oxo-magnesium-protoporphyrin IX 13-monomethyl ester; Divinylprotochlorophyllide; Divinyl chlorophyllide a; Divinylchlorophyll a; Zn-Bacteriochlorophyll a; L-Threonine O-3-phosphate; Fe2+; Fe3+; Heme A; Heme O; Cobalt-precorrin 5A; Cobalt-precorrin 5B; Cobalt-precorrin 7; 7(1)-Hydroxychlorophyllide a; Chlorophyllide b; Cobalt-factor III; Pheophorbide a; Red chlorophyll catabolite; Pyropheophorbide a; Primary fluorescent chlorophyll catabolite; 7(1)-Hydroxychlorophyll a; 3-Vinylbacteriochlorophyllide a; 3-Hydroxyethylbacteriochlorophyllide a; 3-Hydroxyethylchlorophyllide a; Bacteriochlorophyllide a; Bacteriochlorophyllide b; 8-Ethyl-12-methyl-3-vinylbacteriochlorophyllide d; Bacteriochlorophyllide d; Bacteriochlorophyllide c; Bacteriochlorophyll d; Bacteriochlorophyll c; Ferritin; 5-Oxo-delta-bilirubin; Geranylgeranyl bacteriochlorophyllide a; Fe-coproporphyrin III; 8,12-Diethyl-3-vinylbacteriochlorophyllide d; 12-Ethyl-8-propyl-3-vinylbacteriochlorophyllide d; 12-Ethyl-8-isobutyl-3-vinylbacteriochlorophyllide d; 8-Ethyl-12-methylbacteriochlorophyllide d; 8,12-Diethylbacteriochlorophyllide d; 12-Ethyl-8-propylbacteriochlorophyllide d; 12-Ethyl-8-isobutylbacteriochlorophyllide d; Geranylgeranyl bacteriochlorophyllide b; Nickel-sirohydrochlorin; Nickel-sirohydrochlorin a,c-diamide; 15,17(3)-Seco-F430-17(3)-acid; Bacteriochlorophyllide e; Biliverdin-IX-delta; Biliverdin-IX-beta; 5-Hydroxybenzimidazole; 12,18-Didecarboxysiroheme; Dihydro-heme d1; Heme d1; 5-Methoxybenzimidazole; 5-Methoxy-6-methylbenzimidazole

## Modules complete in this genome
* Siroheme biosynthesis, glutamyl-tRNA => siroheme (M00846)
* Heme biosynthesis, bacteria, glutamyl-tRNA => coproporphyrin III => heme (M00926)

## Related pathways
* Purine metabolism; Alanine, aspartate and glutamate metabolism; Glycine, serine and threonine metabolism; Riboflavin metabolism
